MapMan bin: Chromatin organisation > histone chaperone activities > histone chaperone (NRP)
Species: Oropetium thomaeum
Database: MapMan bin assignment (PLAZA 5.0)
Identifier: 12.2.7
Parent bin: Chromatin organisation > histone chaperone activities

Genes assigned to this bin (1):
- Ot_Chr1_g02549
